A KEGG organism pathway
Organism: Lacrimispora sinapis (Prokaryotes > Bacteria > Clostridia > Lacrimispora)
The steps and any description are KEGG's general ones. This genome's genes are matched to them by orthology.
Only part of this genome's gene assignments is listed here.

Reactions
D-Fructose 6-phosphate <=> D-Mannose 6-phosphate. D-Mannose 6-phosphate <=> D-Fructose 6-phosphate (R00772, EC 5.3.1.8). Catalysed by mannose-6-phosphate isomerase: VIG27_11790.
D-Fructose => D-Fructose 6-phosphate. ATP + D-Fructose <=> ADP + D-Fructose 6-phosphate (R00760, EC 2.7.1.4). Catalysed by fructokinase: VIG27_11785.
D-Fructose 6-phosphate => D-Fructose 1,6-bisphosphate. ATP + D-Fructose 6-phosphate <=> ADP + D-Fructose 1,6-bisphosphate (R00756, EC 2.7.1.11). Catalysed by 6-phosphofructokinase 1: pfkA (VIG27_04915).
D-Fructose 1,6-bisphosphate <=> D-Glyceraldehyde 3-phosphate. D-Fructose 1,6-bisphosphate <=> Glycerone phosphate + D-Glyceraldehyde 3-phosphate (R01068, EC 4.1.2.13). Catalysed by fructose-bisphosphate aldolase, class II: fba (VIG27_02205).
D-Glyceraldehyde 3-phosphate <=> Glycerone phosphate (R01015, EC 5.3.1.1). Catalysed by triosephosphate isomerase (TIM): tpiA (VIG27_13365).
D-Fructose 1-phosphate <=> Glycerone phosphate + D-Glyceraldehyde (R02568, EC 4.1.2.13). Catalysed by fructose-bisphosphate aldolase, class II: fba.
D-Fructose 1-phosphate => D-Fructose 1,6-bisphosphate. ATP + D-Fructose 1-phosphate <=> ADP + D-Fructose 1,6-bisphosphate (R13203, EC 2.7.1.56). Catalysed by 1-phosphofructokinase: pfkB (VIG27_10390).
D-Fructose => D-Fructose 1-phosphate. Protein N(pi)-phospho-L-histidine + D-Fructose <=> Protein histidine + D-Fructose 1-phosphate (R03232, EC 2.7.1.202). Catalysed by fructose PTS system EIIA component: VIG27_11195; fructose PTS system EIIBC or EIIC component: VIG27_11185.
L-Rhamnulose => L-Rhamnulose 1-phosphate. ATP + L-Rhamnulose <=> ADP + L-Rhamnulose 1-phosphate (R03014, EC 2.7.1.5). Catalysed by rhamnulokinase: rhaB (VIG27_12590).
L-Rhamnulose 1-phosphate => (S)-Lactaldehyde + Glycerone phosphate. L-Rhamnulose 1-phosphate <=> Glycerone phosphate + (S)-Lactaldehyde (R02263, EC 4.1.2.19). Catalysed by rhamnulose-1-phosphate aldolase: rhaD (VIG27_12575).
D-Allose 6-phosphate <=> D-Allulose 6-phosphate (R09030, EC 5.3.1.6). Catalysed by ribose 5-phosphate isomerase B: rpiB (VIG27_15070).

The pathway described above: Fructose and mannose metabolism - Lacrimispora sinapis
KEGG pathway lsia00051
Class: Metabolism > Carbohydrate metabolism
